Glycine biosynthesis in Methylobacterium terrae

Class: Amino-acid biosynthesis. Proteins placed by automatic annotation (unreviewed entries).

Sub-pathway: glycine from L-serine
Step 1 of 1: glycine hydroxymethyltransferase (EC 2.1.2.1). Genes: glyA (DK419_11490, A0A2U8WNF6), glyA (DK419_22120, A0A2U8WT96)
  (6R)-5,10-methylene-5,6,7,8-tetrahydrofolate + glycine + H2O = (6S)-5,6,7,8-tetrahydrofolate + L-serine [RHEA:15481]
